Tetrahydrofolate interconversion in Listeria welshimeri serovar 6b str. SLCC5334

Class: One-carbon metabolism. Proteins placed by automatic annotation (unreviewed entries).

Other members. Genes: lwe1696 (A0AJD2)
